A KEGG organism pathway
Organism: Dinoponera quadriceps (Eukaryotes > Animals > Insects > Hymenoptera)
The steps and any description are KEGG's general ones. This genome's genes are matched to them by orthology.

## Interactions and regulation (reference wiring, genes placed by orthology)
  Pex1 is linked to Pex6 (relation type not given).
  Pex13 is linked to Pex14 (relation type not given).
  Pex5 is linked to Pex14 (relation type not given).

## Genes
  Pex16 (106746354): peroxisomal membrane protein PEX16 [K13335]
  Pex3 (106747069): peroxisomal biogenesis factor 3 [K13336]
  Pex19 (106748671): peroxisomal biogenesis factor 19 isoform X1 [K13337]
  Pmp70 (106744475): ATP-binding cassette sub-family D member 3 [K05677; EC 7.6.2.4]
  Pex1 (106748102): peroxisome biogenesis factor 1 isoform X1 [K13338; EC 3.6.4.-]
  Pex6 (106751770): peroxisome assembly factor 2 [K13339; EC 3.6.4.-]
  Pex5 (106747912): peroxisomal targeting signal 1 receptor [K13342]
  Pex14 (106742386): peroxisomal membrane protein PEX14 [K13343]
  Pex13 (106749123): peroxisomal membrane protein PEX13 [K13344]
  Pex12 (106751596): peroxisome assembly protein 12 [K13345]
  Pex10 (106748203): peroxisome biogenesis factor 10 [K13346; EC 2.3.2.27]
  Pex2 (106748663): peroxisome biogenesis factor 2 [K06664; EC 2.3.2.27, 2.3.2.36]
  106744116: peroxisomal membrane protein 2 [K13347]
  106750962: mpv17-like protein 2 isoform X1 [K13348]
  Mpv17 (106751378): protein Mpv17 [K13348]
  106751396: mpv17-like protein [K13348]
  106743546: mpv17-like protein 2 isoform X1 [K13348]
  106746046: PXMP2/4 family protein 4-like isoform X1 [K13349]
  Pex11ab (106748803): peroxisomal membrane protein 11B [K13352]
  Pex11c (106752006): peroxisomal membrane protein 11C [K13353]
  PMP34 (106751607): peroxisomal membrane protein PMP34-like [K13354]
  Hacl (106750369): 2-hydroxyacyl-CoA lyase 1 [K12261; EC 4.1.2.63]
  Amacr (106751548): alpha-methylacyl-CoA racemase [K01796; EC 5.1.99.4]
  106745938: phytanoyl-CoA dioxygenase, peroxisomal-like [K00477; EC 1.14.11.18]
  Phyhd1 (106749745): phytanoyl-CoA dioxygenase isoform X1 [K00477; EC 1.14.11.18]
  106746344: probable alpha-ketoglutarate-dependent hypophosphite dioxygenase [K00477; EC 1.14.11.18]
  ACOX1 (106743823): probable peroxisomal acyl-coenzyme A oxidase 1 [K00232; EC 1.3.3.6]
  Acox3 (106748922): peroxisomal acyl-coenzyme A oxidase 3 isoform X1 [K00232; EC 1.3.3.6]
  Mfe2 (106744052): peroxisomal multifunctional enzyme type 2 isoform X1 [K12405; EC 1.1.1.-, 4.2.1.107, 4.2.1.119]
  ScpX (106742407): LOW QUALITY PROTEIN: non-specific lipid-transfer protein-like [K08764; EC 2.3.1.176]
  106748811: delta(3,5)-Delta(2,4)-dienoyl-CoA isomerase, mitochondrial isoform X1 [K12663; EC 5.3.3.21]
  ABCD (106740654): ATP-binding cassette sub-family D member 1 [K05676; EC 7.6.2.4]
  Acsl (106743432): long-chain-fatty-acid--CoA ligase 4 isoform X1 [K01897; EC 6.2.1.3]
  106744550: long-chain-fatty-acid--CoA ligase 5 isoform X1 [K01897; EC 6.2.1.3]
  106744934: enoyl-CoA delta isomerase 2, mitochondrial isoform X1 [K13239; EC 5.3.3.8]
  106752366: nucleoside diphosphate-linked moiety X motif 19, mitochondrial [K13355; EC 3.6.1.77]
  106746799: carnitine O-acetyltransferase-like isoform X1 [K00624; EC 2.3.1.7]
  106743349: malonyl-CoA decarboxylase, mitochondrial-like isoform X1 [K01578; EC 4.1.1.9]
  Dhap-at (106742466): dihydroxyacetone phosphate acyltransferase isoform X1 [K00649; EC 2.3.1.42]
  Agps (106749463): alkyldihydroxyacetonephosphate synthase [K00803; EC 2.5.1.26]
  106747669: putative fatty acyl-CoA reductase CG5065 [K13356; EC 1.2.1.84]
  106747788: putative fatty acyl-CoA reductase CG5065 [K13356; EC 1.2.1.84]
  106746514: fatty acyl-CoA reductase 1-like isoform X1 [K13356; EC 1.2.1.84]
  106745257: putative fatty acyl-CoA reductase CG5065 isoform X1 [K13356; EC 1.2.1.84]
  106746930: fatty acyl-CoA reductase 1-like [K13356; EC 1.2.1.84]
  106746932: putative fatty acyl-CoA reductase CG5065 [K13356; EC 1.2.1.84]
  106740783: putative fatty acyl-CoA reductase CG5065 [K13356; EC 1.2.1.84]
  106749648: putative fatty acyl-CoA reductase CG5065 [K13356; EC 1.2.1.84]
  106750234: putative fatty acyl-CoA reductase CG5065 [K13356; EC 1.2.1.84]
  106743162: fatty acyl-CoA reductase 1-like [K13356; EC 1.2.1.84]
  106747434: putative fatty acyl-CoA reductase CG5065 [K13356; EC 1.2.1.84]
  106746485: putative fatty acyl-CoA reductase CG5065 [K13356; EC 1.2.1.84]
  106746490: fatty acyl-CoA reductase 1-like [K13356; EC 1.2.1.84]
  106750169: uncharacterized protein LOC106750169 [K13356; EC 1.2.1.84]
  106750186: putative fatty acyl-CoA reductase CG5065 [K13356; EC 1.2.1.84]
  FAR1 (106750188): putative fatty acyl-CoA reductase CG5065 [K13356; EC 1.2.1.84]
  106750189: putative fatty acyl-CoA reductase CG8306 [K13356; EC 1.2.1.84]
  106745144: mevalonate kinase [K00869; EC 2.7.1.36]
  Pmvk (106751928): phosphomevalonate kinase isoform X1 [K13273; EC 2.7.4.2]
  Agxt (106749699): serine--pyruvate aminotransferase, mitochondrial isoform X1 [K00830; EC 2.6.1.44, 2.6.1.45, 2.6.1.51]
  Daao1 (106742256): D-aspartate oxidase [K00272; EC 1.4.3.1]
  Idh (106749876): isocitrate dehydrogenase [NADP] cytoplasmic isoform X1 [K00031; EC 1.1.1.42]
  Hmgcl (106743606): hydroxymethylglutaryl-CoA lyase, mitochondrial [K01640; EC 4.1.3.4]
  Hao (106751804): peroxisomal (S)-2-hydroxy-acid oxidase GLO1 isoform X1 [K11517; EC 1.1.3.15]
  Cat (106748401): catalase [K03781; EC 1.11.1.6]
  Prx5 (106741298): peroxiredoxin-5, mitochondrial isoform X1 [K11187; EC 1.11.1.24]
  Sod1 (106742421): superoxide dismutase [Cu-Zn] [K04565; EC 1.15.1.1]
  106746089: superoxide dismutase [Cu-Zn], chloroplastic-like isoform X1 [K04565; EC 1.15.1.1]
  106746129: superoxide dismutase [Cu-Zn]-like [K04565; EC 1.15.1.1]
  Sod2 (106741391): superoxide dismutase [Mn], mitochondrial [K04564; EC 1.15.1.1]
  Prx2 (106744209): peroxiredoxin 1 [K13279; EC 1.11.1.24]
  ry (106751775): xanthine dehydrogenase isoform X1 [K00106; EC 1.17.1.4, 1.17.3.2]
  106748485: xanthine dehydrogenase/oxidase-like isoform X1 [K00106; EC 1.17.1.4, 1.17.3.2]
  106751697: dehydrogenase/reductase SDR family member 4-like [K11147; EC 1.1.-.-]
  106749117: dehydrogenase/reductase SDR family member 4-like [K11147; EC 1.1.-.-]

Name of this pathway: Peroxisome - Dinoponera quadriceps
KEGG pathway dqu04146
Class: Cellular Processes > Transport and catabolism
